Organism: Heliornis fulica. Proteins placed by automatic annotation (unreviewed entries).

Sub-pathway: sulfite from sulfate
Step 2 of 3: adenylyl-sulfate kinase (EC 2.7.1.25). Genes: Papss2 (HELFUL_R09654, A0A7L2B1D0)
  adenosine 5'-phosphosulfate + ATP = 3'-phosphoadenylyl sulfate + ADP + H(+) [RHEA:24152]

Pathway: hydrogen sulfide biosynthesis (sulfur metabolism) in Heliornis fulica.
